1056496.3 (emmamglass/ProbioticsAndWomensHealth): C5-Branched dibasic acid metabolism
Organism: Stutzerimonas nosocomialis
6 reactions and 8 genes.
The model file names no subsystems; reactions are grouped by the subsystem or pathway that their identifiers have in BiGG, VMH, KEGG or MetaCyc, so a group may be only a fragment of its pathway.
Identifiers like psh:Psest_2666 are KEGG genes, often of other species, which seem to stand in for this genome's matching genes.

- Succinyl-CoA + S-Citramalate <-> Succinate + L-Citramalyl-CoA in the cytosol. Succinyl-CoA:citramalate CoA-transferase (EC 2.8.3.7), encoded by psh:Psest_2666 or nmg:Nmag_3456 or cag:Cagg_1331.
- Itaconate + Succinyl-CoA <-> Itaconyl-CoA + Succinate in the cytosol. Succinyl-CoA:citramalate CoA-transferase (EC 2.8.3.20, 2.8.3.7), encoded by psh:Psest_2666 or nmg:Nmag_3456.
- ATP + CoA + Itaconate <-> ADP + Phosphate + Itaconyl-CoA in the cytosol. Itaconate--CoA ligase (ADP-forming) (EC 6.2.1.5), encoded by pkc:PKB_2045 or ppsl:BJP27_21800.
- L-Citramalyl-CoA <-> H2O + Itaconyl-CoA in the cytosol. (3S)-Citramalyl-Coa Hydro-Lyase (Itaconyl-Coa-Forming) (EC 4.2.1.56), encoded by pbm:CL52_10795.
- L-Citramalyl-CoA <-> Pyruvate + Acetyl-CoA in the cytosol. (3S)-Citramalyl-Coa Pyruvate-Lyase (Acetyl-Coa-Forming) (EC 4.1.3.24, 4.1.3.25), encoded by pstu:UIB01_13480.
- H+ + cis-Aconitate -> Itaconate + CO2 in the cytosol. cis-Aconitate carboxy-lyase (EC 4.1.1.6), encoded by frp:AX769_07395.

Genes: psh:Psest_2666, nmg:Nmag_3456, cag:Cagg_1331, pstu:UIB01_13480, pkc:PKB_2045, ppsl:BJP27_21800, frp:AX769_07395, pbm:CL52_10795